Target: Ripor1
Organism: Mus musculus (translated from human by orthology)
Identifier: Q68FE6
Protein name: Rho family-interacting cell polarization regulator 1

Regulation collected from pathway and interaction resources:
- Signalling regulators without a cited paper, each acts on Ripor1: Mapk1 [iPTMnet]
- Foxp3 (Forkhead box protein P3) regulates transcription of Ripor1 [HTRIdb; PMID 20554955]
- Phosphorylation at Thr351 by Mapk1 [PhosphoSite]
- Phosphorylation at Ser875 by Mapk14 [PhosphoSite]